Phosphatidylglycerol biosynthesis in Desemzia incerta

Class: Phospholipid metabolism. Proteins placed by automatic annotation (unreviewed entries).

Sub-pathway: phosphatidylglycerol from CDP-diacylglycerol
Step 1 of 2: CDP-diacylglycerol--glycerol-3-phosphate 1-phosphatidyltransferase (EC 2.7.8.5). Genes: SAMN04488506_0720 (A0A1I5W211), SAMN04488506_1972 (A0A1I5YG26)
  a CDP-1,2-diacyl-sn-glycerol + sn-glycerol 3-phosphate = a 1,2-diacyl-sn-glycero-3-phospho-(1'-sn-glycero-3'-phosphate) + CMP + H(+) [RHEA:12593]
